Organism: Lacibacter sediminis S13-6-22, genome GCF_014168535.1 (Bacteroidota); 2 of 11 orthologous groups of one pathway present.

- ThiH, 2-iminoacetate synthase ThiH (COG1060; EC 4.1.99.19): H4075_RS09750 (WP_182806324.1, 389 aa), H4075_RS21390 (WP_182802899.1, 374 aa)
  L-tyrosine + S-adenosyl-L-methionine + NADPH = 2-iminoacetate + 4-methylphenol + 5'-deoxyadenosine + L-methionine + NADP(+)
- ThiL, Thiamine monophosphate kinase (COG0611; EC 2.7.4.16): H4075_RS00705 (WP_182803208.1, 344 aa)
  thiamine phosphate + ATP = thiamine diphosphate + ADP
Not found in this genome: ThiC (COG0422), ThiD (COG0351), ThiS (COG2104), ThiE (COG0352), ThiI (COG0301), ThiG (COG2022), ThiM (COG2145), ThiN (COG1564), ThiR (COG1992)

Pathway or system: Thiamine biosynthesis.
